One subsystem of AGORA2 Butyricimonas synergistica DSM 23225, a genome-scale metabolic model of Butyricimonas synergistica DSM 23225, version 2.01: 26 reactions and 21 genes.

reaction | equation | compartment | EC | gene rule | PMID
Cobinamide adenyltransferase | ATP + Cobinamide + H+ <-> Adenosyl cobinamide + triphosphate(5-) | cytosol | 2.5.1.17 | g.29568.CDS.1130 or g.29568.CDS.3365 | -
Adenosyl cobinamide kinase | Adenosyl cobinamide + ATP -> Adenosyl cobinamide phosphate + ADP + H+ | cytosol | 2.7.1.156 | g.29568.CDS.3626 | -
Adenosyl cobinamide phosphate guanyltransferase | Adenosyl cobinamide phosphate + GTP + H+ -> Adenosine-GDP-cobinamide + Diphosphate | cytosol | 2.7.1.156 | 1121129.3.3471_35.peg | -
Adenosylcobalamin 5-phosphate synthase | Adenosine-GDP-cobinamide + N1-(alpha-D-ribosyl)-5,6-dimethylbenzimidazole -> Adenosylcobalamin + GMP + H+ | cytosol | 3.1.3.73 | 1121129.3.3473_38.peg | -
Adenosyl cobinamide kinase (GTP) | Adenosyl cobinamide + GTP -> Adenosyl cobinamide phosphate + GDP + H+ | cytosol | 2.7.1.156 | g.29568.CDS.3626 | -
precorrin-3B C17-methyltransferase | S-Adenosyl-L-methionine + cobalt-precorrin 3 -> S-Adenosyl-L-homocysteine + cobalt-precorrin 4 | cytosol | 2.1.1.131 | 1121129.3.3447_7.peg or 1121129.3.3449_8_25.peg | -
Precorrin-5 C1-methyltransferase, step 2 | S-Adenosyl-L-methionine + Cobalt-precorrin-5b -> S-Adenosyl-L-homocysteine + cobalt-precorrin 6 | cytosol | - | 1121129.3.3446_16_14.peg | -
precorrin-6A reductase | cobalt-precorrin 6 + H+ + NADPH -> cobalt-dihydro-precorrin 6 + NADP+ | cytosol | 1.3.1.54 | 1121129.3.3446_16_14.peg | -
precorrin-6Y C5,15-methyltransferase (decarboxylating) | 2 S-Adenosyl-L-methionine + cobalt-dihydro-precorrin 6 -> 2 S-Adenosyl-L-homocysteine + CO2 + cobalt-precorrin 8 + H+ | cytosol | 2.1.1.132 | 1121129.3.3448_22_18.peg | -
precorrin-8X methylmutase | cobalt-precorrin 8 <-> Cobyrinate | cytosol | 5.4.1.2 | 1121129.3.3449_8_25.peg | -
Cob(II)yrinate a,c-diamide synthase (glutamine-hydrolysing) | 2 ATP + Cobyrinate + 2 L-glutamine + H2O -> 2 ADP + Cob(II)yrinate a,c diamide + 2 L-glutamate + H+ + Diphosphate | cytosol | 6.3.1.- | 1121129.3.3462_28.peg | -
cob(II)yrinic acid a,c-diamide reductase | 2 Cob(II)yrinate a,c diamide + NADH -> 2 Cob(I)yrinate a,c diamide + H+ + NAD+ | cytosol | 1.16.8.1 | 1121129.3.peg.1308 or 1121129.3.peg.3467 | -
cob(I)yrinic acid a,c-diamide adenosyltransferase | ATP + Cob(I)yrinate a,c diamide + H+ -> Adenosyl cobyrinate diamide + triphosphate(5-) | cytosol | 2.5.1.17 | 1121129.3.1308_31.peg or 1121129.3.3467_31.peg | -
adenosylcobyric acid synthase (glutamine-hydrolysing) | Adenosyl cobyrinate diamide + 4 ATP + 4 L-glutamine + 4 H2O -> adenosyl-cobyric acid + 4 ADP + 4 L-glutamate + 4 H+ + 4 phosphate | cytosol | 6.3.5.10 | 1121129.3.3466.peg | -
adenosylcobinamide-phosphate synthase | adenosyl-cobyric acid + D-1-Aminopropan-2-ol O-phosphate + ATP -> Adenosyl cobinamide phosphate + ADP + H+ + phosphate | cytosol | 6.3.1.10 | 1121129.3.3464_33.peg | -
precorrin-3B C17-methyltransferase | S-Adenosyl-L-methionine + Precorrin 3B -> S-Adenosyl-L-homocysteine + 3 H+ + Precorrin 4 | cytosol | 2.1.1.131 | 1121129.3.3447_7.peg or 1121129.3.3449_8_25.peg | -
precorrin-4 C11-methyltransferase | S-Adenosyl-L-methionine + Precorrin 4 -> S-Adenosyl-L-homocysteine + H+ + Precorrin 5 | cytosol | 2.1.1.133 | 1121129.3.3447_7.peg | -
precorrin-2 C20-methyltransferase | S-Adenosyl-L-methionine + dihydrosirohydrochlorin -> S-Adenosyl-L-homocysteine + H+ + Precorrin 3 A | cytosol | 2.1.1.130 | 1121129.3.3441.peg | -
precorrin-6A reductase | H+ + NADPH + Precorrin 6A -> NADP+ + Precorrin 6B | cytosol | 1.3.1.54 | 1121129.3.3446_16_14.peg | -
precorrin-6Y C5,15-methyltransferase (decarboxylating) | 2 S-Adenosyl-L-methionine + Precorrin 6B -> 2 S-Adenosyl-L-homocysteine + CO2 + 2 H+ + Precorrin 8 | cytosol | 2.1.1.132 | 1121129.3.3448_22_18.peg | -
precorrin-8X methylmutase | H+ + Precorrin 8 -> Hydrogenobyrinate | cytosol | 5.4.1.2 | 1121129.3.3449_8_25.peg | -
Hydrogenobyrinate  <=> Hydrogenobyrinate a,c diamide | 2 ATP + 2 L-glutamine + H2O + Hydrogenobyrinate -> 2 ADP + 2 L-glutamate + H+ + Hydrogenobyrinate a,c diamide + Diphosphate | cytosol | 6.3.5.9, 6.3.5.11 | 1121129.3.3462_28.peg | -
alpha-ribazole 5-phosphate phosphatase | N1-(5-Phospho-alpha-D-ribosyl)-5,6-dimethylbenzimidazole + H2O -> phosphate + N1-(alpha-D-ribosyl)-5,6-dimethylbenzimidazole | cytosol | 3.1.3.- | g.29568.CDS.3895 | -
sirohydrochlorin cobaltochelatase | Co2+ + dihydrosirohydrochlorin -> cobalt-precorrin 2 + 3 H+ | cytosol | 4.99.1.3 | 1121129.3.peg.3452 | -
sirohydrochlorin cobaltochelatase, irreversible | Co2+ + sirohydrochlorin -> cobalt-precorrin 2 + H+ | cytosol | 4.99.1.3 | 1121129.3.3452_3.peg | -
threonine-phosphate decarboxylase | H+ + L-Threonine O-3-phosphate -> D-1-Aminopropan-2-ol O-phosphate + CO2 | cytosol | 4.1.1.81 | 1121129.3.3465.peg | -

Subsystem: Vitamin B12 metabolism